GDP-L-fucose biosynthesis via de novo pathway in Euzebya pacifica

Class: Nucleotide-sugar biosynthesis. Proteins placed by automatic annotation (unreviewed entries).

Sub-pathway: GDP-L-fucose from GDP-alpha-D-mannose
Step 2 of 2: GDP-L-fucose synthase (EC 1.1.1.271). Genes: fcl (DVS28_a0762, A0A346XTB6)
  GDP-beta-L-fucose + NADP(+) = GDP-4-dehydro-alpha-D-rhamnose + NADPH + H(+) [RHEA:18885]
